Organism: Mus musculus
Source: Rat Genome Database disease ontology annotations
Evidence codes: ISO sequence orthology

Genes annotated directly (1):
- Zc4h2 (zinc finger, C4H2 domain containing): ISO from OMIM; ISO from ClinVar PMID:23623388

Disease: female-restricted Wieacker-Wolff syndrome
A syndromic X-linked intellectual disability that has material basis in heterozygous mutation in the ZC4H2 gene on chromosome Xq11.
Identifier: DOID:0061015
Synonyms: WIEACKER-WOLFF SYNDROME, FEMALE-RESTRICTED; WRWFFR
Parent terms: is a syndromic X-linked intellectual disability; is a X-linked dominant disease
